Pathway: Cationic antimicrobial peptide (CAMP) resistance - Listeria ivanovii subsp. ivanovii PAM 55
KEGG pathway liv01503
Organism: Listeria ivanovii subsp. ivanovii PAM 55 (Prokaryotes > Bacteria > Bacilli > Listeria)
Projected from a reference pathway through KEGG orthologs, so not all of it need apply to this organism.
Class: Human Diseases > Drug resistance: antimicrobial

Cationic antimicrobial peptides (CAMPs) play an important role in host defense against microbial infection and are key components of the innate immune response. These are found among all classes of life ranging from prokaryotes to humans. In addition to the natural peptides, thousands of synthetic variants have been produced. CAMPs weaken the integrity of the bacterial inner and outer membranes and subsequently kill bacterial cells. On the other hand, bacteria have developed a number of mechanisms against CAMPs. These resistance mechanisms include decreased affinity to CAMPs by substitution of anionic cell surface constituents with cationic molecules; biosynthesis and crosslinking of cell envelope components; external trapping mechanisms that bind or neutralize the CAMPs by direct secretion of proteins, or the release of CAMPs binding molecules from the host cell surface; membrane efflux pumps; and production of peptidases.

## Interactions and regulation (reference wiring, genes placed by orthology)
dltD binds dltB.
dltC binds D-Alanine.

## Genes
LIV_1477: Putative N-acetylmuramoyl-L-alanine amidase [K01448; EC 3.5.1.28]
LIV_0269: Putative heat-shock protein htrA serine protease [K04771; EC 3.4.21.107]
dltA (LIV_0921): Putative D-alanine-activating enzyme (dae),D-alanine-D-alanyl carrier protein ligase (dcl) [K03367; EC 6.1.1.13]
dltB (LIV_0920): Putative DltB protein for D-alanine esterification of lipoteichoic acid and wall teichoic acid [K03739]
dltC (LIV_0919): Putative D-alanyl carrier protein [K14188; EC 6.1.1.13]
dltD (LIV_0918): Putative DltD protein for D-alanine esterification of lipoteichoic acid and wall teichoic acid [K03740]
LIV_1671: Putative membrane protein [K14205; EC 2.3.2.3]
